# RNA processing > RNA modification > N6-threonylcarbamoylation > threonylcarbamoyl-AMP synthase (SUA5)

Organism: Ceratophyllum demersum
Source: MapMan bin assignment (PLAZA 5.0)

Genes assigned to this bin (4):
- CDE05G2481
- CDE05G3548
- CDE06G2358
- CDE09G0954

Identifier: 16.5.2.1
Parent bin: RNA processing > RNA modification > N6-threonylcarbamoylation
